bile acid biosynthesis, neutral pathway

Organism: Mus musculus
Source: MouseCyc (gene list; steps from MetaCyc)
The source copy stores no step order; order and directions below are inferred from shared metabolites.

Steps:
1. cholesterol + a reduced [NADPH-hemoprotein reductase] + dioxygen => 7α-hydroxycholesterol + an oxidized [NADPH-hemoprotein reductase] + H2O (EC 1.14.14.23; CHOLESTEROL-7-ALPHA-MONOOXYGENASE-RXN)
2. 7α-hydroxycholesterol + NAD+ => 7α-hydroxycholest-4-en-3-one + NADH + H+ (EC 1.1.1.181; 1.1.1.181-RXN)
3. 7α-hydroxycholest-4-en-3-one + a reduced [NADPH-hemoprotein reductase] + dioxygen => 7α,12α-dihydroxycholest-4-en-3-one + an oxidized [NADPH-hemoprotein reductase] + H2O (EC 1.14.14.139; 1.14.13.95-RXN)
4. 7α,12α-dihydroxycholest-4-en-3-one + NADPH + H+ => 7α,12α-dihydroxy-5β-cholestan-3-one + NADP+ (EC 1.3.1.3; RXN-9794)
5. 5β-cholestane-3α,7α,12α-triol + NAD(P)+ <=> 7α,12α-dihydroxy-5β-cholestan-3-one + NAD(P)H + H+ (EC 1.1.1.213; RXN-9796)
6. 5β-cholestane-3α,7α,12α-triol + 2 reduced  adrenodoxin + 2 H+ + dioxygen => (25R)-5β-cholestane-3α,7α,12α,26-tetraol + 2 oxidized adrenodoxin + H2O (EC 1.14.13.15; CHOLESTANETRIOL-26-MONOOXYGENASE-RXN)
7. (25R)-5β-cholestane-3α,7α,12α,26-tetraol + dioxygen + 2 reduced  adrenodoxin + 2 H+ => (25R)-3α,7α,12α-trihydroxy-5β-cholestan-26-al + 2 H2O + 2 oxidized adrenodoxin (EC 1.1.1.161; CHOLESTANETETRAOL-26-DEHYDROGENASE-RXN)
8. (25R)-3α,7α,12α-trihydroxy-5β-cholestan-26-al + 2 reduced  adrenodoxin + dioxygen + H+ => (25R)-3α,7α,12α-trihydroxy-5β-cholestan-26-oate + 2 oxidized adrenodoxin + H2O (EC 1.2.1.40; 1.2.1.40-RXN)
9. (25R)-3α,7α,12α-trihydroxy-5β-cholestan-26-oate + ATP + coenzyme A => (25R)-3α,7α,12α-trihydroxy-5β-cholestanoyl-CoA + AMP + diphosphate (EC 6.2.1.7; 6.2.1.29-RXN)
10. (25R)-3α,7α,12α-trihydroxy-5β-cholestanoyl-CoA => (25S)-3α,7α,12α-trihydroxy-5β-cholestanoyl-CoA (EC 5.1.99.4; RXN-9797)
11. (25S)-3α,7α,12α-trihydroxy-5β-cholestanoyl-CoA + an oxidized electron carrier => (24E)-3α,7α,12α-trihydroxy-5β-cholest-24-enoyl-CoA + a reduced two electron carrier (EC 1.3.99.-; RXN-9798)
12. (24E)-3α,7α,12α-trihydroxy-5β-cholest-24-enoyl-CoA + H2O => (24R,25R)-3α,7α,12α,24-tetrahydroxy-5β-cholestanoyl CoA (EC 4.2.1.107; 4.2.1.107-RXN)
13. (24R,25R)-3α,7α,12α,24-tetrahydroxy-5β-cholestanoyl CoA + NAD+ <=> H+ + 3α,7α,12α-trihydroxy-24-oxo-5-β-cholestanoyl CoA + NADH (EC 1.1.1; RXN-9799)
14. coenzyme A + 3α,7α,12α-trihydroxy-24-oxo-5-β-cholestanoyl CoA => choloyl-CoA + propanoyl-CoA (EC 2.3.1.176; 2.3.1.176-RXN)
15. choloyl-CoA + glycine => H+ + glycocholate + coenzyme A (EC 2.3.1.65; GLYCINE-N-CHOLOYLTRANSFERASE-RXN)
16. choloyl-CoA + taurine => H+ + taurocholate + coenzyme A (EC 2.3.1.65; RXN-9800)
   follows step 14
17. 7α-hydroxycholest-4-en-3-one + NADPH + H+ => 7α-hydroxy-5β-cholestan-3-one + NADP+ (EC 1.3.1.3; RXN-9840)
   follows step 2
18. 5β-cholestane-3α,7α-diol + NAD(P)+ <=> 7α-hydroxy-5β-cholestan-3-one + NAD(P)H + H+ (EC 1.1.1.213; RXN-9841)
19. 5β-cholestane-3α,7α-diol + 2 reduced  adrenodoxin + 2 H+ + dioxygen => (25R)-5β-cholestane-3α,7α,26-triol + 2 oxidized adrenodoxin + H2O (EC 1.14.13.15; RXN-9842)
20. (25R)-5β-cholestane-3α,7α,26-triol + 2 reduced  adrenodoxin + 2 H+ + dioxygen => (25R)-3α,7α-dihydroxy-5β-cholestan-26-al + 2 oxidized adrenodoxin + 2 H2O (EC 1.1.1.161; RXN-9843)
21. (25R)-3α,7α-dihydroxy-5β-cholestan-26-al + 2 reduced  adrenodoxin + dioxygen + H+ => (25R)-3α,7α-dihydroxy-5-β-cholestanate + 2 oxidized adrenodoxin + H2O (EC 1.2.1.40; RXN-9844)
22. ATP + (25R)-3α,7α-dihydroxy-5-β-cholestanate + coenzyme A => AMP + diphosphate + (25R)-3α,7α-dihydroxy-5β-cholestanoyl-CoA (EC 6.2.1.28; 6.2.1.28-RXN)
23. (25R)-3α,7α-dihydroxy-5β-cholestanoyl-CoA => (25S)-3α,7α-dihydroxy-5β-cholestanoyl-CoA (EC 5.1.99.4; RXN-9845)
24. (25S)-3α,7α-dihydroxy-5β-cholestanoyl-CoA + an oxidized electron carrier => (24E)-3α,7α-dihydroxy-5β-cholest-24-enoyl-CoA + a reduced two electron carrier (RXN-9846)
25. (24E)-3α,7α-dihydroxy-5β-cholest-24-enoyl-CoA + H2O <=> (24R,25R)-3α,7α,24-trihydroxy-5β-cholestanoyl CoA (EC 4.2.1.107; RXN-9847)
26. (24R,25R)-3α,7α,24-trihydroxy-5β-cholestanoyl CoA + NAD+ <=> 3α,7α-dihydroxy-24-oxo-5β-cholestanoyl CoA + NADH + H+ (RXN-9848)
27. 3α,7α-dihydroxy-24-oxo-5β-cholestanoyl CoA + coenzyme A => chenodeoxycholoyl-CoA + propanoyl-CoA (EC 2.3.1.176; RXN-9850)
28. chenodeoxycholoyl-CoA + glycine => H+ + glycochenodeoxycholate + coenzyme A (EC 2.3.1.65; RXN-9851)
29. chenodeoxycholoyl-CoA + taurine => H+ + taurochenodeoxycholate + coenzyme A (EC 2.3.1.65; RXN-9852)
   follows step 27

Genes (6): Cyp7a1, Cyp8b1, Baat, Cyp27a1, Cyp2r1, Scp2

Identifier: PWY-6061
Synonyms: bile acid biosynthesis (classic pathway)
Pathway class: Sterol Biosynthesis
Expected taxonomic range: Vertebrata
Key reactions: cholesterol 7alpha-hydroxylase
References: PMID 9538213, 11964182, 9215542, 15769750, 11673457, 18538142, 11969205, 624713, 11146090, 17346171, 6736016, 2848026, 3746130, 12543708, 18815433, 9307041, 3459552, 9390170

Summary (from the reference record of this pathway):
General Background

The biosynthesis of bile acids is a major route of cholesterol catabolism. It converts the hydrophobic, insoluble cholesterol molecule into soluble bile acids. Accumulation of excess cholesterol has been shown to be a risk factor for several diseases, notably atherosclerosis. Expression of the enzymes involved in bile acid biosynthesis is highly regulated by transcription factors to ensure their availability during changing metabolic conditions. Inherited mutations in some of these enzymes result in a variety of severe metabolic disorders.

The structures of bile acids vary, as do their proportions in different species. In the liver, the primary bile acids are conjugated with glycine or taurine before secretion into the bile. Further conversion into secondary bile acids such as deoxycholate, or lithocholate occurs through the action of microbial enzymes in the gut.

Four pathways for bile acid biosynthesis have been described. The neutral (classic) pathway begins with hydroxylation at the 7α ring position of cholesterol (EC 1.14.13.17). The acidic (alternate) pathway begins with 27-hydroxylation of the cholesterol side chain (EC 1.14.13.15). The 24-hydroxylase (EC 1.14.13.98) and 25-hydroxylase EC 1.14.99.38) pathways begin with these respective side chain hydroxylations. The three side chain hydroxylations are followed by 7α hydroxylation (via EC 1.14.13.99 or EC 1.14.13.100). Hydroxylation at the 7α position is a characteristic of bile acids. All but one of these reactions are catalyzed by enzymes of the cytochrome P450 family.

The acidic, 24-hydroxylase and 25-hydroxylase pathways have only been partly illustrated in the literature (later reaction steps were omitted). It should also be noted that the exact order of reactions in all of the bile acid biosynthetic pathways remains unclear because many of the intermediates are substrates for more than one biosynthetic enzyme. In addition, the relative contributions of the different pathways may vary by species, age and physiological condition (in [PMID 17346171]). The neutral pathway is considered the quantitatively most important pathway in humans. The acidic pathway leads mainly to chenodeoxycholate and may be more important in rats. The 24- and 25-hydroxylase pathways are considered minor pathways. Reviewed extensively in [PMID 12543708, 17346171, 18815433, 11969205].

About This Pathway

This pathway shows the neutral (classic) pathway for the biosynthesis of two possible bile acid conjugates of cholate and chenodeoxycholate. It is represented here essentially as shown in [PMID 12543708] and as shown in part in [PMID 17346171] and [PMID 15769750]. The pathway is initiated by hydroxylation at the 7α position of the cholesterol ring structure, followed by reactions that further modify the cholesterol rings, oxidize and shorten the side chain, and conjugate the bile acid with an amino acid to increase solubility. Free cholate may result from regulated action of peroxisomal coenzyme A thioesterase 2 on choloyl-CoA, although the biological consequences of changes in the ratio of free and conjugated forms are not understood. More than 98% of bile acids excreted from the liver are conjugated (in [PMID 12543708]). Humans and rats produce both glycocholate and taurocholate. Mice produce taurocholate due to difference in substrate specificity of their conjugating enzyme ( [PMID 9215542, 11673457] and reviewed in [PMID 12543708]).

The enzymes in the pathway are found in multiple subcellular locations including the endoplasmic reticulum, cytosol, mitochondrion and peroxisome (as indicated on the enzyme display pages). These enzymes also function in steroid metabolism, very long chain fatty acid metabolism and vitamin D biosynthesis. Reviewed in [PMID 12543708, 17346171, 18815433, 11969205]. Oxysterols produced during bile acid biosynthesis also function in cholesterol homeostasis (reviewed in [PMID 17346171].

A branch point after the second reaction at 7α-hydroxycholest-4-en-3-one leads to a similar biosynthesis of chenodeoxycholate derivatives in most mammalian species. This branch lacks the 7α-hydroxycholest-4-en-3-one 12α-hydroxylase step (as illustrated in [PMID 12543708, 17346171]). Cholate differs from chenodeoxycholate by the presence of a hydroxyl group at the 12α position. The relevant enzymes in the pathway shown here are also active on the corresponding dihydroxy substrates that lead to chenodeoxycholate derivatives [PMID 6736016, 3459552, 2848026, 9390170, 9307041, 18538142, 11146090, 9538213, 624713, 3746130]. Other bile acids (and their derivatives) such as muricholate, ursodeoxycholate and hyodeoxycholate are also produced by mouse, bear and pig, respectively (in [PMID 12543708]).
